Organism: Zea mays B73
Source: MaizeGDB_E2P2_B73 E2P2 pathway table (computationally predicted pathway/genome database)

Reactions in order:
1. prenyl diphosphate + 3-methylbut-3-en-1-yl diphosphate => geranyl diphosphate + diphosphate (EC 2.5.1.1)
   enzyme: dimethylallyltranstransferase, encoded by Zm00001eb107690, Zm00001eb325560
2. geranyl diphosphate + H2O => (3S)-linalool + diphosphate (EC 4.2.3.25)
   enzyme: S-linalool synthase, encoded by Zm00001eb208380, Zm00001eb208400, Zm00001eb230410, Zm00001eb230440

Genes (6): Zm00001eb107690, Zm00001eb325560, Zm00001eb208380, Zm00001eb208400, Zm00001eb230410, Zm00001eb230440

The pathway described above is: (3S)-linalool biosynthesis

Identifier: PWY-7141
Synonyms: (S)-linalool biosynthesis; S-(+)-linalool biosynthesis
Pathway class: Aroma Compound Biosynthesis; Linalool Biosynthesis
Linked pathways: prenyl diphosphate -> mevalonate pathway I
Expected taxonomic range: Eukaryota
Expected taxonomic range: Eukaryota
References: PMID 15031409, 17440821, 15668008, 21488169, 11848932, 7864636, 20675444

Summary (from the reference record of this pathway):
General Background Linalool (3,7-dimethyl-1,6-octadien-3-ol), also spelt linaloöl) is an acyclic monoterpene alcohol with a pleasant fragrance associated with a diverse array of plants [PMID 7522061]. It is found in lavender, bergamot, jasmine, basil, rosemary, sage, star-anise, cinnamon, clove, nutmeg, coriander, cardamom, ginger, black pepper and mandarin, and is one of the three terpene compounds principally responsible for Muscat aroma. Linalool is a primary compound in floral scent research. Both enantiomeric forms, (3R)-linalool and (3S)-linalool, occur in nature. Linalool is involved as an attractant in plant interactions with pollinators, herbivores and parasitoids. It has also been shown to be induced by artificial wounding and by jasmonic acid [PMID 17440821]. The de novo synthesis of linalool has been demonstrated in floral tissues [PMID 17440821], barks and roots. Junipers, dicots and monocots emit linalool along with other monoterpenoids. Even though fungi typically do not produce monoterpenes, the de novo synthesis of linalool was demonstrate in some fungi, including the wine yeast strain, Saccharomyces cerevisiae M522, in the absence of grape derived precursors [PMID 15668008]. Recently, it has been demonstrated that linalool is a potent precursor for an advanced biofuel. It can be chemically converted to 1-methyl-cyclopent-2-enol and isobutylene. Dehydration of the alcohol gives rise to methylcyclopentadiene dimers which can be converted into a high density fuel [PMID 21488169]. About this Pathway This pathway naturally occurs in the plant Clarkia breweri, which produces a variety of terpenoids, with (3S)-linalool being a predominant one. GPP synthase (GPPS) catalyzes the synthesis of the C10 monoterpene geranyl diphosphate (GPP) from the C5 compounds isopentenyl diphosphate and dimethylallyl diphosphate [PMID 11848932]. A cDNA encoding the small subunit of the enzyme was isolated from Clarkia breweri and shown to have 45% amino acid sequence identity to the Mentha x piperita GPPS small subunit (GPPS.SSU) [PMID 15031409]. When the Clarkia breweri small subunit was coexpressed with the large subunit of GPPS from Mentha x piperita, it demonstrated geranyl diphosphate synthase activity in vitro [PMID 15031409]. The gene encoding the large subunit of the enzyme has not yet been isolated from Clarkia breweri. (3S)-linalool is produced in a single step from geranylpyrophosphate (GPP) by the monomeric enzyme EC 4.2.3.25, S-linalool synthase (LIS) [PMID 7864636]. LIS activity is detected only in floral tissues of the plant. The pathway was engineered in Saccharomyces cerevisiae to promote the production of (3S)-linalool for commercial purposes. The HMG genes were mutated in Saccharomyces cerevisiae to increase flux through the mevalonate pathway, giving rise to a higher yield of the precursor geranyl diphosphate. The Clarkia breweri Lis gene was simultaneously introduced to produce (S)-linalool synthase which led to enhanced synthesis of (3S)-linalool in yeast [PMID 20675444].
